phosphatidylcholine biosynthesis III in Saccharina latissima
Subsystem of 16bestgem Saccharina latissima FEMALE, a genome-scale metabolic model of Saccharina latissima. It holds 3 reactions and 4 genes.

- S-adenosyl-L-methionine + O-phosphoethanolamine => H+ + S-adenosyl-L-homocysteine + N-methylethanolamine phosphate in the cytosol. phosphoethanolamine N-methyltransferase, encoded by (S_latissima_F_contig1432_3141_1 and S_latissima_F_contig239_7486_1) or (S_latissima_F_contig283_8840_1) or (S_latissima_F_contig345_10208_1).
- S-adenosyl-L-methionine + a phosphatidyl-N-methylethanolamine => a phosphatidyl-N-dimethylethanolamine + H+ + S-adenosyl-L-homocysteine in the cytosol. PLMT, encoded by S_latissima_F_contig1432_3141_1 and S_latissima_F_contig239_7486_1.
- S-adenosyl-L-methionine + a phosphatidyl-N-dimethylethanolamine => a phosphatidylcholine + S-adenosyl-L-homocysteine + H+ in the cytosol. phosphatidyl-N-dimethylethanolamine N-methyltransferase, encoded by S_latissima_F_contig1432_3141_1 and S_latissima_F_contig239_7486_1.

Genes: S_latissima_F_contig1432_3141_1, S_latissima_F_contig239_7486_1, S_latissima_F_contig283_8840_1, S_latissima_F_contig345_10208_1